Terpenoid backbone biosynthesis - Salimicrobium jeotgali
KEGG pathway sje00900
Organism: Salimicrobium jeotgali (Prokaryotes > Bacteria > Bacilli > Salimicrobium)
Projected from a reference pathway through KEGG orthologs, so not all of it need apply to this organism.
Class: Metabolism > Metabolism of terpenoids and polyketides

Terpenoids, also known as isoprenoids, are a large class of natural products consisting of isoprene (C5) units. There are two biosynthetic pathways, the mevalonate pathway and the non-mevalonate pathway or the MEP/DOXP pathway, for the terpenoid building blocks: isopentenyl diphosphate (IPP) and dimethylallyl diphosphate (DMAPP). The action of prenyltransferases then generates higher-order building blocks: geranyl diphosphate (GPP), farsenyl diphosphate (FPP), and geranylgeranyl diphosphate (GGPP), which are the precursors of monoterpenoids (C10), sesquiterpenoids (C15), and diterpenoids (C20), respectively. Condensation of these building blocks gives rise to the precursors of sterols (C30) and carotenoids (C40). The MEP/DOXP pathway is absent in higher animals and fungi, but in green plants the MEP/DOXP and mevalonate pathways co-exist in separate cellular compartments. The MEP/DOXP pathway, operating in the plastids, is responsible for the formation of essential oil monoterpenes and linalyl acetate, some sesquiterpenes, diterpenes, and carotenoids and phytol. The mevalonate pathway, operating in the cytosol, gives rise to triterpenes, sterols, and most sesquiterpenes.

## C5 isoprenoid biosynthesis, non-mevalonate pathway (module M00096, complete in this genome)
Step 1: D-Glyceraldehyde 3-phosphate + Pyruvate <=> 1-Deoxy-D-xylulose 5-phosphate. Pyruvate + D-Glyceraldehyde 3-phosphate <=> 1-Deoxy-D-xylulose 5-phosphate + CO2 (R05636, EC 2.2.1.7). Catalysed by 1-deoxy-D-xylulose-5-phosphate synthase: AAV35_005745.
Step 2: 1-Deoxy-D-xylulose 5-phosphate => 2-C-Methyl-D-erythritol 4-phosphate. 2-C-Methyl-D-erythritol 4-phosphate + NADP+ <=> 1-Deoxy-D-xylulose 5-phosphate + NADPH + H+ (R05688, EC 1.1.1.267). Catalysed by 1-deoxy-D-xylulose-5-phosphate reductoisomerase: AAV35_006930.
Step 3: 2-C-Methyl-D-erythritol 4-phosphate => 4-(Cytidine 5'-diphospho)-2-C-methyl-D-erythritol. 2-C-Methyl-D-erythritol 4-phosphate + CTP <=> 4-(Cytidine 5'-diphospho)-2-C-methyl-D-erythritol + Diphosphate (R05633, EC 2.7.7.60). Catalysed by 2-C-methyl-D-erythritol 4-phosphate cytidylyltransferase: AAV35_013200.
Step 4: 4-(Cytidine 5'-diphospho)-2-C-methyl-D-erythritol => 2-Phospho-4-(cytidine 5'-diphospho)-2-C-methyl-D-erythritol. 4-(Cytidine 5'-diphospho)-2-C-methyl-D-erythritol + ATP <=> 2-Phospho-4-(cytidine 5'-diphospho)-2-C-methyl-D-erythritol + ADP (R05634, EC 2.7.1.148). Catalysed by 4-diphosphocytidyl-2-C-methyl-D-erythritol kinase: AAV35_013445.
Step 5: 2-Phospho-4-(cytidine 5'-diphospho)-2-C-methyl-D-erythritol => 2-C-Methyl-D-erythritol 2,4-cyclodiphosphate. 2-Phospho-4-(cytidine 5'-diphospho)-2-C-methyl-D-erythritol <=> 2-C-Methyl-D-erythritol 2,4-cyclodiphosphate + CMP (R05637, EC 4.6.1.12). Catalysed by 2-C-methyl-D-erythritol 2,4-cyclodiphosphate synthase: AAV35_013195.
Step 6: 2-C-Methyl-D-erythritol 2,4-cyclodiphosphate => 1-Hydroxy-2-methyl-2-butenyl 4-diphosphate. 2-C-Methyl-D-erythritol 2,4-cyclodiphosphate + 2 Reduced ferredoxin <=> 1-Hydroxy-2-methyl-2-butenyl 4-diphosphate + H2O + 2 Oxidized ferredoxin (R08689, EC 1.17.7.1). Catalysed by (E)-4-hydroxy-3-methylbut-2-enyl-diphosphate synthase: AAV35_005525. Alternatively: 1-Hydroxy-2-methyl-2-butenyl 4-diphosphate + H2O + Oxidized flavodoxin <=> 2-C-Methyl-D-erythritol 2,4-cyclodiphosphate + Reduced flavodoxin (R10859, EC 1.17.7.3). Catalysed by (E)-4-hydroxy-3-methylbut-2-enyl-diphosphate synthase: AAV35_005525.
Step 7: 1-Hydroxy-2-methyl-2-butenyl 4-diphosphate => Isopentenyl diphosphate. 1-Hydroxy-2-methyl-2-butenyl 4-diphosphate + 2 Reduced ferredoxin + 2 H+ <=> Isopentenyl diphosphate + 2 Oxidized ferredoxin + H2O (R05884, EC 1.17.7.4). Catalysed by 4-hydroxy-3-methylbut-2-en-1-yl diphosphate reductase: AAV35_005510.
Step 8: Isopentenyl diphosphate <=> Dimethylallyl diphosphate (R01123, EC 5.3.3.2). Catalysed by isopentenyl-diphosphate Delta-isomerase: AAV35_006080.

## C10-C20 isoprenoid biosynthesis, bacteria (module M00364, complete in this genome)
Step 1: Dimethylallyl diphosphate + Isopentenyl diphosphate => Geranyl diphosphate. Dimethylallyl diphosphate + Isopentenyl diphosphate <=> Diphosphate + Geranyl diphosphate (R01658, EC 2.5.1.1). Catalysed by geranylgeranyl diphosphate synthase, type II: AAV35_005735.
Step 2: Geranyl diphosphate + Isopentenyl diphosphate => trans,trans-Farnesyl diphosphate. Geranyl diphosphate + Isopentenyl diphosphate <=> Diphosphate + trans,trans-Farnesyl diphosphate (R02003, EC 2.5.1.10). Catalysed by geranylgeranyl diphosphate synthase, type II: AAV35_005735.
Step 3: trans,trans-Farnesyl diphosphate + Isopentenyl diphosphate => Geranylgeranyl diphosphate. trans,trans-Farnesyl diphosphate + Isopentenyl diphosphate <=> Diphosphate + Geranylgeranyl diphosphate (R02061, EC 2.5.1.29). Catalysed by geranylgeranyl diphosphate synthase, type II: AAV35_005735.

## Further reactions
- Acetyl-CoA <=> Acetoacetyl-CoA. 2 Acetyl-CoA <=> CoA + Acetoacetyl-CoA (R00238, EC 2.3.1.9). Catalysed by acetyl-CoA C-acetyltransferase: AAV35_002145.
- 1-Hydroxy-2-methyl-2-butenyl 4-diphosphate => Dimethylallyl diphosphate. Dimethylallyl diphosphate + 2 Oxidized ferredoxin + H2O <=> 1-Hydroxy-2-methyl-2-butenyl 4-diphosphate + 2 Reduced ferredoxin + 2 H+ (R08210, EC 1.17.7.4). Catalysed by 4-hydroxy-3-methylbut-2-en-1-yl diphosphate reductase: AAV35_005510.
- trans,trans-Farnesyl diphosphate => di-trans,poly-cis-Undecaprenyl diphosphate. trans,trans-Farnesyl diphosphate + 8 Isopentenyl diphosphate <=> di-trans,poly-cis-Undecaprenyl diphosphate + 8 Diphosphate (R06447, EC 2.5.1.31). Catalysed by undecaprenyl diphosphate synthase: AAV35_006940.
- trans,trans-Farnesyl diphosphate => all-trans-Heptaprenyl diphosphate. trans,trans-Farnesyl diphosphate + 4 Isopentenyl diphosphate <=> all-trans-Heptaprenyl diphosphate + 4 Diphosphate (R09247, EC 2.5.1.30). Catalysed by heptaprenyl diphosphate synthase component 1: AAV35_14170; heptaprenyl diphosphate synthase component 2: AAV35_006125.

## Modules complete in this genome
- C10-C20 isoprenoid biosynthesis, bacteria (M00364)
- C5 isoprenoid biosynthesis, non-mevalonate pathway (M00096)
